Organism: Ferroplasma acidarmanus Fer1, genome GCF_000152265.2 (Thermoplasmatota); 8 of 18 orthologous groups of one pathway present.

- Pgi, Glucose-6-phosphate isomerase (COG0166; EC 5.3.1.9): FACI_RS07890 (WP_009887619.1, 305 aa)
  alpha-D-glucose 6-phosphate = beta-D-fructose 6-phosphate
- RbsK, 6-phosphofructokinase, ribokinase family (COG0524; EC 2.7.1.11): FACI_RS04825 (WP_009887009.1, 298 aa), FACI_RS06685 (WP_009887372.1, 296 aa)
  beta-D-fructose 6-phosphate + ATP = beta-D-fructose 1,6-bisphosphate + ADP + H(+)
- TpiA, Triosephosphate isomerase (COG0149; EC 5.3.1.1): FACI_RS05365 (WP_009887115.1, 216 aa)
  D-glyceraldehyde 3-phosphate = dihydroxyacetone phosphate
- GapA, Glyceraldehyde-3-phosphate dehydrogenase (COG0057; EC 1.2.1.12): FACI_RS07830 (WP_009887607.1, 337 aa)
  D-glyceraldehyde 3-phosphate + phosphate + NAD(+) = (2R)-3-phospho-glyceroyl phosphate + NADH + H(+)
- Pgk, 3-phosphoglycerate kinase (COG0126; EC 2.7.2.3): FACI_RS06915 (WP_019841661.1, 412 aa)
  (2R)-3-phosphoglycerate + ATP = (2R)-3-phospho-glyceroyl phosphate + ADP
- ApgM, Phosphoglycerate mutase, BPG-independent, archaeal type (COG3635; EC 5.4.2.12): FACI_RS07270 (WP_009887493.1, 402 aa)
  (2R)-2-phosphoglycerate = (2R)-3-phosphoglycerate
- Eno, Enolase (COG0148; EC 4.2.1.11): FACI_RS06665 (WP_009887368.1, 402 aa)
  (2R)-2-phosphoglycerate = phosphoenolpyruvate + H2O
- PykF, Pyruvate kinase (COG0469; EC 2.7.1.40): FACI_RS03490 (WP_009886736.1, 559 aa)
  pyruvate + ATP = phosphoenolpyruvate + ADP + H(+)
Not found in this genome: Glk (COG0837), Hxk (COG5026), OxdD (COG2140), PfkA (COG0205), Pfk2 (COG4809), Fba (COG0191), Fba1 (COG3588), FbaB (COG1830), GpmA (COG0588), GpmI (COG0696)

Pathway or system: Glycolysis.
